thymine degradation

Organism: Zea mays
Source: CornCyc table of 20230103 (computationally predicted pathway/genome database)

Steps:
1. thymine + NADPH + H+ => 5,6-dihydrothymine + NADP+ (EC 1.3.1.2; RXN-11209)
   no enzyme is linked to this step in the database
2. 5,6-dihydrothymine + H2O => 3-(carbamoylamino)-2-methylpropanoate + H+ (EC 3.5.2.2; RXN-11211)
   no enzyme is linked to this step in the database
3. 3-(carbamoylamino)-2-methylpropanoate + H2O + 2 H+ => (R)-3-amino-2-methylpropanoate + ammonium + CO2 (EC 3.5.1.6; RXN-11210)
   no enzyme is linked to this step in the database

Identifier: PWY-6430
Synonyms: uracil degradation (reductive)
Pathway class: Pyrimidine Nucleobase Degradation
Linked pathways: thymine -> pyrimidine deoxyribonucleosides degradation
Evidence in the reference record: computational

Summary (from the reference record of this pathway):
General Background Pyrimidines can be catabolized through three different pathways. The best characterized is the reductive pathway (this pathway and uracil degradation II (reductive)) in which pyrimidines are reduced toβ-amino acids, CO2 and ammonia. The pathway is found in mammals, plants, some fungi and microorganisms [PMID 13428755, 13416173, 16656066, 16655478, 10656811]. The oxidative pathway (see uracil degradation I (oxidative)) is only found in a few bacterial species and has not been characterized nearly as well. In it uracil is converted to urea and malonate via barbiturate [PMID 12981104, 14955523]. A third pathway has recently been discovered in E. coli and other bacteria, but has not been characterized yet [PMID 16540542]. About This Pathway Some bacterial species are known to catabolize pyrimidines via a reductive pathway leading to the production of β-amino acids. The reductive pathway has been observed in various microorganisms including Clostridium uracilicum [PMID 13416173, 13416174], Acidovorax facilis [PMID 4986615], Escherichia coli B [PMID 3553866], Pseudomonas aeruginosa [PMID 1903745], Ralstonia pickettii [PMID 7710277], Pseudomonas stutzeri, Pseudomonas putida [PMID 11759049], Burkholderia cepacia, Salmonella enterica enterica serovar Typhimurium [PMID 3926948] and Brevibacillus agri [PMID 12670488]. The reductive pathway of thymine is essentially the same in mammalian tissues [PMID 12981074, 13428755]. The product of the pathway, (R)-3-amino-2-methylpropanoate, is is a non-protein amino acid [PMID 4841987]. The stereoisomer of this compound, (S)-3-amino-2-methylpropanoate, is produced via the degradation of L-valine (see valine degradation I). While the (S) isomer is reabsorbed into the plasma, the (R) isomer is eliminated in urine [PMID 4841987, 6945923]. The pathway proceeds in three sequential enzymatic steps. The first enzyme is (NADP)-dependent dihydropyrimidine dehydrogenase (EC 1.3.1.2), which catalyzes the reversible reduction of both uracil and thymine to 5,6-dihydrouracil and 5,6-dihydrothymine, respectively. The second enzyme, dihydropyrimidinase (EC 3.5.2.2) performs reversible hydrolytic ring-opening of 5,6-dihydrouracil and 5,6-dihydrothymine to 3-ureidopropionate and 3-ureido-isobutyrate, respectively. Finally, 3-amino-isobutyrate synthase / β-alanine synthase (EC 3.5.1.6) catalyzes the irreversible hydrolysis of 3-ureidopropionate and 3-ureido-isobutyrate to β-alanine and 3-amino-isobutyrate, respectively, in a reaction that produces ammonium and carbon dioxide.
